Path2Models BMID000000142256: Benzoxazinoid biosynthesis
Organism: Halovivax ruber (strain DSM 18193 / JCM 13892 / XH-70)
1 reaction and 1 gene.
The model assigns no subsystems; reactions are grouped by the KEGG pathway of their KEGG reaction, so a group may be only a fragment of its pathway. Arrows are two-way because the pipeline did not curate directions.

reaction | equation | compartment | EC | gene rule | PMID
MNXR5141_i: (1S,2R)-1-C-(indol-3-yl)glycerol 3-phosphate D-glyceraldehyde-3-phosphate-lyase | indole + D-glyceraldehyde 3-phosphate <=> (1S,2R)-1-C-(indol-3-yl)glycerol 3-phosphate(2-) | intracellular | 4.1.2.8, 4.2.1.20 | trpA | -